A KEGG organism pathway
Organism: Enterococcus durans (Prokaryotes > Bacteria > Bacilli > Enterococcus)
The steps and any description are KEGG's general ones. This genome's genes are matched to them by orthology.
Only part of this genome's gene assignments is listed here.

[Reactions]
Malonyl-CoA + Acyl-carrier protein => Malonyl-[acyl-carrier protein]. Malonyl-CoA + Acyl-carrier protein <=> CoA + Malonyl-[acyl-carrier protein] (R01626, EC 2.3.1.39). Catalysed by [acyl-carrier-protein] S-malonyltransferase: LIU_05755.
Apo-[acyl-carrier protein] => Acyl-carrier protein. CoA + Apo-[acyl-carrier protein] <=> Adenosine 3',5'-bisphosphate + Acyl-carrier protein (R01625, EC 2.7.8.7). Catalysed by holo-[acyl-carrier protein] synthase: LIU_00340.

This pathway is Mycolic acid biosynthesis - Enterococcus durans.
KEGG pathway edu00074
Class: Metabolism > Lipid metabolism
